DNA replication - Corynebacterium belfantii
KEGG pathway cbel03030
Organism: Corynebacterium belfantii (Prokaryotes > Bacteria > Actinomycetota > Corynebacterium)
The steps and any description are KEGG's general ones. This genome's genes are matched to them by orthology.
Class: Genetic Information Processing > Replication and repair

## Genes
* ABMV07_01220: DNA polymerase III subunit epsilon [K02342; EC 2.7.7.7]
* ABMV07_05875: 3'-5' exonuclease [K02342; EC 2.7.7.7]
* ABMV07_06140: exonuclease domain-containing protein [K02342; EC 2.7.7.7]
* ABMV07_08825: exonuclease domain-containing protein [K02342; EC 2.7.7.7]
* dnaE (ABMV07_08865): (GenBank) DNA polymerase III subunit alpha [K02337; EC 2.7.7.7]
* ABMV07_01195: DNA polymerase III subunit gamma and tau [K02343; EC 2.7.7.7]
* ABMV07_01615: DNA polymerase III subunit delta' [K02341; EC 2.7.7.7]
* holA (ABMV07_10125): (GenBank) DNA polymerase III subunit delta [K02340; EC 2.7.7.7]
* dnaN (ABMV07_00010): (GenBank) DNA polymerase III subunit beta [K02338; EC 2.7.7.7]
* dnaB (ABMV07_13190): (GenBank) replicative DNA helicase [K02314; EC 5.6.2.3]
* dnaG (ABMV07_09460): (GenBank) DNA primase [K02316; EC 2.7.7.101]
* ssb (ABMV07_04200): (GenBank) single-stranded DNA-binding protein [K03111]
* ABMV07_10375: single-stranded DNA-binding protein [K03111]
* ABMV07_13200: single-stranded DNA-binding protein [K03111]
* ABMV07_09325: bifunctional RNase H/acid phosphatase [K22316; EC 3.1.26.4, 3.1.3.73]
* ABMV07_08590: ribonuclease HII [K03470; EC 3.1.26.4]
* polA (ABMV07_06415): (GenBank) DNA polymerase I [K02335; EC 2.7.7.7]
* ligA (ABMV07_05880): (GenBank) NAD-dependent DNA ligase LigA [K01972; EC 6.5.1.2]
